One subsystem of 16bestgem Saccharina latissima FEMALE, a genome-scale metabolic model of Saccharina latissima: 4 reactions and 22 genes.

reaction | equation | compartment | EC | gene rule | PMID
Guanosine 5'-monophosphate phosphohydrolase | GMP + H2O => guanosine + phosphate | cytosol | - | (S_latissima_F_contig1091_743_1) or (S_latissima_F_contig250_7869_1 and S_latissima_F_contig250_7870_1) or (S_latissima_F_contig91_16911_1 and S_latissima_F_contig91_16912_1) or (S_latissima_F_contig84_16273_1) or (S_latissima_F_contig86_16475_1) or (S_latissima_F_contig1008_85_1) or (S_latissima_F_contig91_16911_1) or (S_latissima_F_contig14_2926_1) or (S_latissima_F_contig1232_1802_1 and S_latissima_F_contig962_17386_1) or (S_latissima_F_contig1719_4704_1) or (S_latissima_F_contig91_16913_1) or (S_latissima_F_contig250_7869_1) | -
guanosine hydrolase | guanosine + H2O => D-ribofuranose + guanine | cytosol | - | (S_latissima_F_contig356_10396_1) or (S_latissima_F_contig724_15124_1) or (S_latissima_F_contig329_9920_1) | -
Guanine aminohydrolase | H+ + H2O + guanine => ammonium + xanthine | cytosol | - | (S_latissima_F_contig337_10063_1) or (S_latissima_F_contig1323_2452_1) or (S_latissima_F_contig358_10421_1) | -
xanthine:NAD+ oxidoreductase | xanthine + NAD+ + H2O <=> urate + NADH + H+ | cytosol | - | (S_latissima_F_contig57_13454_1 and S_latissima_F_contig57_13452_1) or (S_latissima_F_contig170_4623_1) or (S_latissima_F_contig57_13454_1) or (S_latissima_F_contig57_13452_1) | -

Subsystem: guanosine nucleotides degradation II